Biosynthesis of various plant secondary metabolites - Ralstonia pseudosolanacearum GMI1000
KEGG pathway rso00999
Organism: Ralstonia pseudosolanacearum GMI1000 (Prokaryotes > Bacteria > Betaproteobacteria > Ralstonia)
Projected from a reference pathway through KEGG orthologs, so not all of it need apply to this organism.
Class: Metabolism > Biosynthesis of other secondary metabolites

[Reactions]
* L-Methionine => S-Adenosyl-L-methionine. Orthophosphate + Diphosphate + S-Adenosyl-L-methionine <=> ATP + L-Methionine + H2O (R00177, EC 2.5.1.6). Catalysed by S-adenosylmethionine synthetase: metK (RSc0134).
* 3-Dehydroshikimate => 3,5-Dehydroshikimate. 3-Dehydroshikimate + NADP+ <=> 3,5-Dehydroshikimate + NADPH + H+ (R12885, EC 1.1.1.25). Catalysed by shikimate dehydrogenase: aroE1 (RSc2777).
